# Amino acid metabolism > degradation > gamma-aminobutyrate (GABA) > gamma-hydroxybutyrate formation > bifunctional gamma-hydroxybutyrate dehydrogenase and glyoxylate reductase

Organism: Musa acuminata
Source: MapMan bin assignment (PLAZA 5.0)

Genes assigned to this bin (1):
- Ma08_g29570

Identifier: 4.2.2.3.1
Parent bin: Amino acid metabolism > degradation > gamma-aminobutyrate (GABA) > gamma-hydroxybutyrate formation
